A KEGG organism pathway
Organism: Halosimplex litoreum (Prokaryotes > Archaea > Methanobacteriota > Halosimplex)
Derived from the reference map by orthology, which does not show that the pathway is active here.

Reactions
  Methylphosphonate => alpha-D-Ribose 1-methylphosphonate 5-triphosphate. ATP + Methylphosphonate <=> alpha-D-Ribose 1-methylphosphonate 5-triphosphate + Adenine (R10185, EC 2.7.8.37). Catalysed by alpha-D-ribose 1-methylphosphonate 5-triphosphate synthase subunit PhnL: I7X12_01455; alpha-D-ribose 1-methylphosphonate 5-triphosphate synthase subunit PhnI: I7X12_01440; alpha-D-ribose 1-methylphosphonate 5-triphosphate synthase subunit PhnH: phnH (I7X12_01435); alpha-D-ribose 1-methylphosphonate 5-triphosphate synthase subunit PhnG: phnG (I7X12_01430).
  alpha-D-Ribose 1-methylphosphonate 5-triphosphate => alpha-D-Ribose 1-methylphosphonate 5-phosphate. alpha-D-Ribose 1-methylphosphonate 5-triphosphate + H2O <=> alpha-D-Ribose 1-methylphosphonate 5-phosphate + Diphosphate (R10186, EC 3.6.1.63). Catalysed by alpha-D-ribose 1-methylphosphonate 5-triphosphate diphosphatase: I7X12_01460, I7X12_02870.
  alpha-D-Ribose 1-methylphosphonate 5-phosphate => Methane + alpha-D-Ribose 1,2-cyclic phosphate 5-phosphate. alpha-D-Ribose 1-methylphosphonate 5-phosphate + S-Adenosyl-L-methionine + Reduced acceptor <=> alpha-D-Ribose 1,2-cyclic phosphate 5-phosphate + Methane + L-Methionine + 5'-Deoxyadenosine + Acceptor (R10204, EC 4.7.1.1). Catalysed by alpha-D-ribose 1-methylphosphonate 5-phosphate C-P lyase: I7X12_01445.
  alpha-D-Ribose 1,2-cyclic phosphate 5-phosphate => D-Ribose 1,5-bisphosphate. alpha-D-Ribose 1,2-cyclic phosphate 5-phosphate + H2O <=> D-Ribose 1,5-bisphosphate (R10205, EC 3.1.4.55). Catalysed by phosphoribosyl 1,2-cyclic phosphate phosphodiesterase: I7X12_10250.

This pathway is Phosphonate and phosphinate metabolism - Halosimplex litoreum.
KEGG pathway hlt00440
Class: Metabolism > Metabolism of other amino acids
